Organism: Malacoplasma penetrans HF-2, genome GCF_000011225.1 (Mycoplasmota); 3 of 5 orthologous groups of one pathway present.

- DeoD, Purine-nucleoside phosphorylase (COG0813; EC 2.4.2.1): MYPE_RS00525 (WP_044891188.1, 237 aa)
- Apt, Adenine/guanine phosphoribosyltransferases (COG0503; EC 2.4.2.7): MYPE_RS05230 (WP_011077836.1, 172 aa)
- HptA, Hypoxanthine-guanine phosphoribosyltransferase (COG0634; EC 2.4.2.8): MYPE_RS05245 (WP_011077839.1, 177 aa), MYPE_RS05425 (WP_011077403.1, 183 aa)
Not found in this genome: XapA (COG0005), Hpt1 (COG2236)

Pathway or system: Purine salvage.
